Organism: Aquicella siphonis. Proteins placed by automatic annotation (unreviewed entries).

Sub-pathway: ADP-L-glycero-beta-D-manno-heptose from D-glycero-beta-D-manno-heptose 7-phosphate
Step 1 of 4: D-glycero-beta-D-manno-heptose-7-phosphate kinase (EC 2.7.1.167); D-glycero-beta-D-manno-heptose 1-phosphate adenylyltransferase (EC 2.7.7.70). Genes: hldE (AQUSIP_03160, A0A5E4PFB0)
  D-glycero-beta-D-manno-heptose 7-phosphate + ATP = D-glycero-beta-D-manno-heptose 1,7-bisphosphate + ADP + H(+) [RHEA:27473]
  D-glycero-beta-D-manno-heptose 1-phosphate + ATP + H(+) = ADP-D-glycero-beta-D-manno-heptose + diphosphate [RHEA:27465]

Pathway: ADP-L-glycero-beta-D-manno-heptose biosynthesis (nucleotide-sugar biosynthesis) in Aquicella siphonis.
